EMBL GEMs Rhodobacter vinaykumarii DSM 18714: Pyruvate metabolism
Organism: Rhodobacter vinaykumarii DSM 18714
9 reactions and 11 genes.
The model file names no subsystems; reactions are grouped by the subsystem or pathway that their identifiers have in BiGG, VMH, KEGG or MetaCyc, so a group may be only a fragment of its pathway.

reaction | equation | compartment | EC | gene rule | PMID
ACKr: Acetate kinase | Acetate + ATP <=> Acetyl phosphate + ADP | cytosol | 2.7.2.15 | WP_076363316.1 | -
PTAr: Phosphotransacetylase | Acetyl-CoA + Phosphate <=> Acetyl phosphate + Coenzyme A | cytosol | 2.3.1.8 | WP_076363315.1 | -
ACS: Acetyl-CoA synthetase | Acetate + ATP + Coenzyme A => Acetyl-CoA + AMP + Diphosphate | cytosol | 6.2.1.1 | WP_076363542.1 or WP_076363801.1 | -
SUCOAACTr: Succinyl-CoA:acetate CoA transferase | Acetate + Succinyl-CoA <=> Acetyl-CoA + Succinate | cytosol | 2.8.3.18 | WP_076363013.1 | -
LALDO: D-Lactaldehyde NAD+ oxidoreductase (glutathione-formylating) | Reduced glutathione + D-Lactaldehyde + Nicotinamide adenine dinucleotide <=> H+ + (R)-S-Lactoylglutathione + Nicotinamide adenine dinucleotide - reduced | cytosol | - | WP_076364158.1 | -
OAADC: Oxaloacetate decarboxylase | H+ + Oxaloacetate => CO2 + Pyruvate | cytosol | 4.1.1.3 | WP_076366200.1 | -
PYRDC: Pyruvate decarboxylase | H+ + Pyruvate => Acetaldehyde + CO2 | cytosol | 4.1.1.1 | WP_076363043.1 | -
ALCD2ir: Alcohol dehydrogenase  reverse rxn  acetaldehyde   ethanol | Acetaldehyde + H+ + Nicotinamide adenine dinucleotide - reduced => Ethanol + Nicotinamide adenine dinucleotide | cytosol | 1.1.1.71 | WP_076367016.1 | -
ALCD2x: Alcohol dehydrogenase (ethanol) | Ethanol + Nicotinamide adenine dinucleotide <=> Acetaldehyde + H+ + Nicotinamide adenine dinucleotide - reduced | cytosol | 1.1.1.71 | WP_076364158.1 or WP_076366462.1 or WP_076366902.1 or WP_076367016.1 | -